Lipoprotein biosynthesis (signal peptide cleavage) in Acinetobacter parvus DSM 16617 = CIP 108168

Class: Protein modification. Proteins placed by automatic annotation (unreviewed entries).

Other members. Genes: lspA (F988_00122, N8RQP3)
